7,8-dihydroneopterin triphosphate biosynthesis in Geococcyx californianus

Class: Cofactor biosynthesis. Proteins placed by automatic annotation (unreviewed entries).

Sub-pathway: 7,8-dihydroneopterin triphosphate from GTP
Step 1 of 1: GTP cyclohydrolase I (EC 3.5.4.16). Genes: Gch1 (GEOCAL_R12813, A0A7K4IUD4)
  GTP + H2O = 7,8-dihydroneopterin 3'-triphosphate + formate + H(+) [RHEA:17473]
